FMN biosynthesis in Caldimonas brevitalea

Class: Cofactor biosynthesis. Proteins placed by automatic annotation (unreviewed entries).

Sub-pathway: FMN from riboflavin (ATP route)
Step 1 of 1: riboflavin kinase (EC 2.7.1.26); FAD synthase (EC 2.7.7.2). Genes: ribF (AAW51_3808, A0A0G3BM37)
  riboflavin + ATP = FMN + ADP + H(+) [RHEA:14357]
  FMN + ATP + H(+) = FAD + diphosphate [RHEA:17237]
